Organism: Companilactobacillus versmoldensis DSM 14857 = KCTC 3814. Proteins placed by automatic annotation (unreviewed entries).

Member: ribonucleoside-diphosphate reductase (EC 1.17.4.1). Genes: FC27_GL001249 (A0A0R1S8I9), FC27_GL001250 (A0A0R1S9V9)
  a 2'-deoxyribonucleoside 5'-diphosphate + [thioredoxin]-disulfide + H2O = a ribonucleoside 5'-diphosphate + [thioredoxin]-dithiol [RHEA:23252]

Pathway: DNA replication (genetic information processing) in Companilactobacillus versmoldensis DSM 14857 = KCTC 3814.
